Organism: Paraperlucidibaca baekdonensis. Proteins placed by automatic annotation (unreviewed entries).

Sub-pathway: 7,8-diaminononanoate from 8-amino-7-oxononanoate (SAM route)
Step 1 of 1: adenosylmethionine--8-amino-7-oxononanoate transaminase (EC 2.6.1.62). Genes: bioA (DFR26_0461, A0A3E0HAK1)
  (8S)-8-amino-7-oxononanoate + S-adenosyl-L-methionine = S-adenosyl-4-methylsulfanyl-2-oxobutanoate + (7R,8S)-7,8-diammoniononanoate [RHEA:16861]

Sub-pathway: biotin from 7,8-diaminononanoate
Step 1 of 2: dethiobiotin synthase (EC 6.3.3.3). Genes: bioD (DFR26_0702, A0A3E0H9X7)
  (7R,8S)-7,8-diammoniononanoate + CO2 + ATP = (4R,5S)-dethiobiotin + ADP + phosphate + 3 H(+) [RHEA:15805]
Step 2 of 2: biotin synthase (EC 2.8.1.6). Genes: bioB (DFR26_0698, A0A3E0H9Z8)
  (4R,5S)-dethiobiotin + (sulfur carrier)-SH + 2 reduced [2Fe-2S]-[ferredoxin] + 2 S-adenosyl-L-methionine = (sulfur carrier)-H + biotin + 2 5'-deoxyadenosine + 2 L-methionine + 2 oxidized [2Fe-2S]-[ferredoxin] [RHEA:22060]

Not placed at a step:
Member: 8-amino-7-oxononanoate synthase (EC 2.3.1.47). Genes: bioF (DFR26_0699, A0A3E0H9V5)
  6-carboxyhexanoyl-[ACP] + L-alanine + H(+) = (8S)-8-amino-7-oxononanoate + holo-[ACP] + CO2 [RHEA:42288]
Member: pimeloyl-[acyl-carrier protein] methyl ester esterase (EC 3.1.1.85). Genes: bioH (DFR26_0700, A0A3E0H9X4)
  6-carboxyhexanoyl-[ACP] methyl ester + H2O = 6-carboxyhexanoyl-[ACP] + methanol + H(+) [RHEA:42700]

Pathway: biotin biosynthesis (cofactor biosynthesis) in Paraperlucidibaca baekdonensis.
